UBE2D4: predicted functional interactions
Reactome functional interaction network. Organism: Homo sapiens.

- UBE2D4 has a predicted functional interaction (classifier score) with ANAPC11 (0.88), ARIH2 (0.92), CNOT4 (0.89), DZIP3 (0.91), HECTD1 (0.92), HECW2 (0.90), ITCH (0.89), MARCHF3 (0.91), MKRN1 (0.94), MKRN2 (0.93), MKRN3 (0.94), PRKN (0.89), RBX1 (0.92), RNF10 (0.92), RNF11 (0.93), RNF115 (0.91), RNF126 (0.93), RNF13 (0.93), RNF167 (0.93), RNF181 (0.93), RNF185 (0.94), RNF25 (0.91), RNF4 (0.91), RNF5 (0.91), RNF7 (0.93), TRIM17 (0.91), TRIM2 (0.91), TRIM3 (0.93), TRIM39 (0.89), TRIP12 (0.92), UBA1 (0.89), UBAC1 (0.91), UBE2A (0.91), UBE2D1 (0.89), UBE2D3 (0.94), UBE2E1 (0.91), UBE2E2 (0.89), UBE2E3 (0.94), UBE2G2 (0.88), UBE2T (0.94), UBE3B (0.90), UBE3C (0.93), UBE4A (0.92), UBOX5 (0.93), WWP2 (0.89), XIAP (0.91), ZNRF2 (0.93).